Pathway: Porphyrin metabolism - Cetobacterium somerae
KEGG pathway csom00860
Organism: Cetobacterium somerae (Prokaryotes > Bacteria > Fusobacteriota > Cetobacterium)
Derived from the reference map by orthology, which does not show that the pathway is active here.
Class: Metabolism > Metabolism of cofactors and vitamins

[Cobalamin biosynthesis, anaerobic, uroporphyrinogen III => sirohydrochlorin => cobyrinate a,c-diamide (module M00924, complete in this genome)]
1. Uroporphyrinogen III => Precorrin 2. 2 S-Adenosyl-L-methionine + Uroporphyrinogen III <=> 2 S-Adenosyl-L-homocysteine + Precorrin 2 (R03194, EC 2.1.1.107). Catalysed by uroporphyrinogen III methyltransferase / synthase: cobA (MKD34_02145).
2. Precorrin 2 => Sirohydrochlorin. Precorrin 2 + NAD+ <=> Sirohydrochlorin + NADH + H+ (R03947, EC 1.3.1.76). Catalysed by precorrin-2 dehydrogenase: MKD34_02160.
3. Sirohydrochlorin => Cobalt-sirohydrochlorin. Sirohydrochlorin + Cobalt ion <=> Cobalt-sirohydrochlorin + 2 H+ (R05807, EC 4.99.1.3). Catalysed by sirohydrochlorin cobaltochelatase: MKD34_00075, MKD34_13800.
4. Cobalt-sirohydrochlorin => Cobalt-factor III. Cobalt-sirohydrochlorin + S-Adenosyl-L-methionine <=> Cobalt-factor III + S-Adenosyl-L-homocysteine (R05808, EC 2.1.1.151). Catalysed by precorrin-2/cobalt-factor-2 C20-methyltransferase: cobI (MKD34_11320).
5. Cobalt-factor III => Cobalt-precorrin 4. S-Adenosyl-L-methionine + Cobalt-factor III + Reduced acceptor <=> S-Adenosyl-L-homocysteine + Cobalt-precorrin 4 + Acceptor (R11580, EC 2.1.1.272). Catalysed by precorrin-3B C17-methyltransferase / cobalt-factor III methyltransferase: cobJ (MKD34_11305).
6. Cobalt-precorrin 4 => Cobalt-precorrin 5A. Cobalt-precorrin 4 + S-Adenosyl-L-methionine <=> Cobalt-precorrin 5A + S-Adenosyl-L-homocysteine (R05810, EC 2.1.1.271). Catalysed by precorrin-4/cobalt-precorrin-4 C11-methyltransferase: cobM (MKD34_11315).
7. Cobalt-precorrin 5A => Cobalt-precorrin 5B. Cobalt-precorrin 5A + H2O <=> Cobalt-precorrin 5B + Acetaldehyde (R07772, EC 3.7.1.12). Catalysed by cobalt-precorrin 5A hydrolase: cbiG (MKD34_11310).
8. Cobalt-precorrin 5B => Cobalt-precorrin 6. Cobalt-precorrin 5B + S-Adenosyl-L-methionine <=> Cobalt-precorrin 6 + S-Adenosyl-L-homocysteine (R07773, EC 2.1.1.195). Catalysed by cobalt-precorrin-5B (C1)-methyltransferase: cbiD (MKD34_11335).
9. Cobalt-precorrin 6 => Cobalt-dihydro-precorrin 6. Cobalt-precorrin 6 + NADH + H+ <=> Cobalt-dihydro-precorrin 6 + NAD+ (R05812, EC 1.3.1.106). Catalysed by precorrin-6A/cobalt-precorrin-6A reductase: cobK (MKD34_11300).
10. Cobalt-dihydro-precorrin 6 => Cobalt-precorrin 7. Cobalt-dihydro-precorrin 6 + S-Adenosyl-L-methionine <=> Cobalt-precorrin 7 + S-Adenosyl-L-homocysteine + CO2 (R07774, EC 2.1.1.196). Catalysed by cobalt-precorrin-6B (C15)-methyltransferase: cbiT (MKD34_11325).
11. Cobalt-precorrin 7 => Cobalt-precorrin 8. Cobalt-precorrin 7 + S-Adenosyl-L-methionine <=> Cobalt-precorrin 8 + S-Adenosyl-L-homocysteine (R07775, EC 2.1.1.289). Catalysed by cobalt-precorrin-7 (C5)-methyltransferase: cbiE (MKD34_11330).
12. Cobalt-precorrin 8 <=> Cobyrinate (R05814, EC 5.4.99.60). Catalysed by precorrin-8X/cobalt-precorrin-8 methylmutase: MKD34_11340.
13. Cobyrinate => Cob(II)yrinate a,c diamide. Cobyrinate + 2 L-Glutamine + 2 ATP + 2 H2O <=> Cob(II)yrinate a,c diamide + 2 L-Glutamate + 2 ADP + 2 Orthophosphate (R05815, EC 6.3.5.11). Catalysed by cobyrinic acid a,c-diamide synthase: MKD34_11345.

[Cobalamin biosynthesis, cobyrinate a,c-diamide => cobalamin (module M00122, partly present)]
1. Cob(II)yrinate a,c diamide => Adenosyl cobyrinate a,c diamide. Reaction R12184. No gene is listed for this step.
2. Adenosyl cobyrinate a,c diamide => Adenosyl cobyrinate hexaamide. Adenosyl cobyrinate a,c diamide + 4 L-Glutamine + 4 ATP + 4 H2O <=> Adenosyl cobyrinate hexaamide + 4 L-Glutamate + 4 Orthophosphate + 4 ADP (R05225, EC 6.3.5.10). Catalysed by adenosylcobyric acid synthase: MKD34_11360.
3. Adenosyl cobyrinate hexaamide => Adenosyl cobinamide. ATP + Adenosyl cobyrinate hexaamide + (R)-1-Aminopropan-2-ol <=> ADP + Orthophosphate + Adenosyl cobinamide (R07302, EC 6.3.1.10). Catalysed by adenosylcobinamide-phosphate synthase: cbiB (MKD34_11355).
4. Adenosyl cobinamide => Adenosyl cobinamide phosphate. Adenosyl cobinamide + ATP <=> Adenosyl cobinamide phosphate + ADP (R05221, EC 2.7.1.156). Catalysed by adenosylcobinamide kinase / adenosylcobinamide-phosphate guanylyltransferase: cobU (MKD34_07165). Alternatively: Adenosyl cobinamide + GTP <=> Adenosyl cobinamide phosphate + GDP (R06558, EC 2.7.1.156). Catalysed by adenosylcobinamide kinase / adenosylcobinamide-phosphate guanylyltransferase: cobU.
  Alternative to steps 3-4: Adenosyl cobyrinate hexaamide => Adenosyl cobinamide phosphate. Adenosyl cobyrinate hexaamide + D-1-Aminopropan-2-ol O-phosphate + ATP <=> Adenosyl cobinamide phosphate + ADP + Orthophosphate (R06529, EC 6.3.1.10). Catalysed by adenosylcobinamide-phosphate synthase: cbiB.
5. Adenosyl cobinamide phosphate => Adenosine-GDP-cobinamide. Adenosyl cobinamide phosphate + GTP <=> Adenosine-GDP-cobinamide + Diphosphate (R05222, EC 2.7.7.62). Catalysed by adenosylcobinamide kinase / adenosylcobinamide-phosphate guanylyltransferase: cobU.
6. New starting compound: Dimethylbenzimidazole => N1-(5-Phospho-alpha-D-ribosyl)-5,6-dimethylbenzimidazole. Nicotinate D-ribonucleotide + Dimethylbenzimidazole <=> Nicotinate + N1-(5-Phospho-alpha-D-ribosyl)-5,6-dimethylbenzimidazole + H+ (R04148, EC 2.4.2.21). Catalysed by nicotinate-nucleotide--dimethylbenzimidazole phosphoribosyltransferase: cobT (MKD34_07150).
7. N1-(5-Phospho-alpha-D-ribosyl)-5,6-dimethylbenzimidazole => alpha-Ribazole. N1-(5-Phospho-alpha-D-ribosyl)-5,6-dimethylbenzimidazole + H2O <=> alpha-Ribazole + Orthophosphate (R04594, EC 3.1.3.73). Catalysed by alpha-ribazole phosphatase: MKD34_07155.
8. Adenosine-GDP-cobinamide + alpha-Ribazole => Cobamide coenzyme. Cobamide coenzyme + GMP <=> Adenosine-GDP-cobinamide + alpha-Ribazole (R05223, EC 2.7.8.26). Catalysed by adenosylcobinamide-GDP ribazoletransferase: cobS (MKD34_07160).

[Siroheme biosynthesis, glutamyl-tRNA => siroheme (module M00846, partly present)]
1. L-Glutamyl-tRNA(Glu) => (S)-4-Amino-5-oxopentanoate. L-Glutamyl-tRNA(Glu) + NADPH + H+ <=> (S)-4-Amino-5-oxopentanoate + tRNA(Glu) + NADP+ (R04109, EC 1.2.1.70). Catalysed by glutamyl-tRNA reductase: hemA (MKD34_02135).
2. (S)-4-Amino-5-oxopentanoate => 5-Aminolevulinate. 5-Aminolevulinate <=> (S)-4-Amino-5-oxopentanoate (R02272, EC 5.4.3.8). Catalysed by glutamate-1-semialdehyde 2,1-aminomutase: hemL (MKD34_02155).
3. 5-Aminolevulinate => Porphobilinogen. 2 5-Aminolevulinate <=> Porphobilinogen + 2 H2O (R00036, EC 4.2.1.24). Catalysed by porphobilinogen synthase: hemB (MKD34_02150).
4. Porphobilinogen => Hydroxymethylbilane. 4 Porphobilinogen + H2O <=> Hydroxymethylbilane + 4 Ammonia (R00084, EC 2.5.1.61). Catalysed by hydroxymethylbilane synthase: hemC (MKD34_02140).
5. Hydroxymethylbilane => Uroporphyrinogen III. Hydroxymethylbilane <=> Uroporphyrinogen III + H2O (R03165, EC 4.2.1.75). Catalysed by uroporphyrinogen III methyltransferase / synthase: cobA.
6. Uroporphyrinogen III => Precorrin 2. Reaction R03194 (cobA), as in step 1 of module M00924.
7. Precorrin 2 => Sirohydrochlorin. Reaction R03947 (MKD34_02160), as in step 2 of module M00924.
8. Sirohydrochlorin => Siroheme. Reaction R02864. No gene is listed for this step.

[Cobalamin biosynthesis, aerobic, uroporphyrinogen III => precorrin 2 => cobyrinate a,c-diamide (module M00925, partly present)]
1. Uroporphyrinogen III => Precorrin 2. Reaction R03194 (cobA), as in step 1 of module M00924.
2. Precorrin 2 => Precorrin 3A. S-Adenosyl-L-methionine + Precorrin 2 <=> S-Adenosyl-L-homocysteine + Precorrin 3A + H+ (R03948, EC 2.1.1.130). Catalysed by precorrin-2/cobalt-factor-2 C20-methyltransferase: cobI.
3. Precorrin 3A => Precorrin 3B. Reaction R05217. No gene is listed for this step.
4. Precorrin 3B => Precorrin 4. S-Adenosyl-L-methionine + Precorrin 3B <=> S-Adenosyl-L-homocysteine + Precorrin 4 (R05180, EC 2.1.1.131). Catalysed by precorrin-3B C17-methyltransferase / cobalt-factor III methyltransferase: cobJ.
5. Precorrin 4 => Precorrin 5. S-Adenosyl-L-methionine + Precorrin 4 <=> S-Adenosyl-L-homocysteine + Precorrin 5 (R05181, EC 2.1.1.133). Catalysed by precorrin-4/cobalt-precorrin-4 C11-methyltransferase: cobM.
6. Precorrin 5 => Precorrin 6X. Reaction R05219. No gene is listed for this step.
7. Precorrin 6X => Precorrin 6Y. Precorrin 6Y + NADP+ <=> Precorrin 6X + NADPH + H+ (R05150, EC 1.3.1.54). Catalysed by precorrin-6A/cobalt-precorrin-6A reductase: cobK.
8. Precorrin 6Y => Precorrin 8X. Reaction R05149. No gene is listed for this step.
9. Precorrin 8X <=> Hydrogenobyrinate (R05177, EC 5.4.99.61). Catalysed by precorrin-8X/cobalt-precorrin-8 methylmutase: MKD34_11340.
10. Hydrogenobyrinate => Hydrogenobyrinate a,c diamide. Hydrogenobyrinate + 2 L-Glutamine + 2 ATP + 2 H2O <=> Hydrogenobyrinate a,c diamide + 2 Orthophosphate + 2 L-Glutamate + 2 ADP (R05224, EC 6.3.5.9). Catalysed by cobyrinic acid a,c-diamide synthase: MKD34_11345.
11. Hydrogenobyrinate a,c diamide => Cob(II)yrinate a,c diamide. Reaction R05227. No gene is listed for this step.

[Further reactions]
  L-Glutamate => L-Glutamyl-tRNA(Glu). tRNA(Glu) + L-Glutamate + ATP <=> L-Glutamyl-tRNA(Glu) + Diphosphate + AMP (R05578, EC 6.1.1.17). Catalysed by glutamyl-tRNA synthetase: gltX (MKD34_02840).
  Heme => Biliverdin-IX-delta + Fe2+. Heme + 3 Reduced acceptor + 3 Oxygen <=> Biliverdin-IX-delta + CO + Fe2+ + 3 Acceptor + 3 H2O (R11816, EC 1.14.99.58). Catalysed by heme oxygenase (biliverdin-IX-beta and delta-forming): MKD34_06355.
  Heme => Biliverdin-IX-beta + Fe2+. Heme + 3 Reduced acceptor + 3 Oxygen <=> Biliverdin-IX-beta + CO + Fe2+ + 3 Acceptor + 3 H2O (R11817, EC 1.14.99.58). Catalysed by heme oxygenase (biliverdin-IX-beta and delta-forming): MKD34_06355.
  Cob(I)alamin => Cobamide coenzyme. ATP + Cob(I)alamin <=> Triphosphate + Cobamide coenzyme (R01492, EC 2.5.1.154). Catalysed by ethanolamine utilization cobalamin adenosyltransferase: MKD34_10055.
  L-Threonine O-3-phosphate => D-1-Aminopropan-2-ol O-phosphate. L-Threonine O-3-phosphate <=> D-1-Aminopropan-2-ol O-phosphate + CO2 (R06530, EC 4.1.1.81). Catalysed by threonine-phosphate decarboxylase: MKD34_11015, cobD (MKD34_11350).

[Modules complete in this genome]
  Cobalamin biosynthesis, anaerobic, uroporphyrinogen III => sirohydrochlorin => cobyrinate a,c-diamide (M00924)
